Menaquinone biosynthesis in Microbispora triticiradicis

Class: Quinol/quinone metabolism. Proteins placed by automatic annotation (unreviewed entries).

Sub-pathway: menaquinol from 1,4-dihydroxy-2-naphthoate
Step 1 of 2: 1,4-dihydroxy-2-naphthoate polyprenyltransferase (EC 2.5.1.74). Genes: menA (FED44_18780, A0A5R8YZV3)
  an all-trans-polyprenyl diphosphate + 1,4-dihydroxy-2-naphthoate + H(+) = a 2-demethylmenaquinol + CO2 + diphosphate [RHEA:26478]
Step 2 of 2: demethylmenaquinone methyltransferase (EC 2.1.1.163). Genes: menG (FED44_01435, A0A5R8ZM84)
  a 2-demethylmenaquinol + S-adenosyl-L-methionine = a menaquinol + S-adenosyl-L-homocysteine + H(+) [RHEA:42640]

Not placed at a step:
Member: 2-succinyl-5-enolpyruvyl-6-hydroxy-3-cyclohexene-1-carboxylic-acid synthase (EC 2.2.1.9). Genes: menD (FED44_12800, A0A5R8Z4R8)
  isochorismate + 2-oxoglutarate + H(+) = 5-enolpyruvoyl-6-hydroxy-2-succinyl-cyclohex-3-ene-1-carboxylate + CO2 [RHEA:25593]
Member: 1,4-dihydroxy-2-naphthoyl-CoA synthase (EC 4.1.3.36). Genes: menB (FED44_12805, A0A5R8Z4X1)
  2-succinylbenzoyl-CoA + H(+) = 1,4-dihydroxy-2-naphthoyl-CoA + H2O [RHEA:26562]
Other members. Genes: menC (FED44_16670, A0A5R8Z2J7)
